Ubiquinone biosynthesis in Vulgatibacter incomptus DSM 27710

Genome GCF_001263175.1 (Myxococcota); 6 of 9 orthologous groups present.

- UbiA, 4-hydroxybenzoate polyprenyltransferase (COG0382; EC 2.5.1.39): AKJ08_RS01090 (WP_082342521.1, 286 aa), AKJ08_RS01610 (WP_050724456.1, 326 aa)
  an all-trans-polyprenyl diphosphate + 4-hydroxybenzoate = a 4-hydroxy-3-(all-trans-polyprenyl)benzoate + diphosphate
- UbiD, 3-polyprenyl-4-hydroxybenzoate decarboxylase catalytic subunit (COG0043; EC 4.1.1.98): AKJ08_RS03980 (WP_050724873.1, 612 aa)
  a 4-hydroxy-3-(all-trans-polyprenyl)benzoate + H(+) = a 2-(all-trans-polyprenyl)phenol + CO2
- UbiX, 3-polyprenyl-4-hydroxybenzoate decarboxylase partner subunit (COG0163; EC 2.5.1.129): AKJ08_RS01065 (WP_240475407.1, 226 aa)
  dimethylallyl phosphate + FMNH2 = prenylated FMNH2 + phosphate
- UbiH, 2-polyprenyl-6-methoxyphenol hydroxylase (COG0654; EC 1.14.13.240): AKJ08_RS12550 (WP_050726379.1, 755 aa), AKJ08_RS14510 (WP_240475355.1, 422 aa), AKJ08_RS14750 (WP_050726763.1, 382 aa), AKJ08_RS18850 (WP_240475506.1, 385 aa)
  a 2-(all-trans-polyprenyl)phenol + NADPH + O2 + H(+) = a 3-(all-trans-polyprenyl)benzene-1,2-diol + NADP(+) + H2O
- AarF, Probable protein kinase of UbiI (COG0661): AKJ08_RS13000 (WP_050726458.1, 559 aa)
- UbiG, 2-polyprenyl-6-hydroxyphenol methylase (COG2227; EC 2.1.1.222): AKJ08_RS01915 (WP_082342557.1, 286 aa), AKJ08_RS03960 (WP_082342668.1, 207 aa), AKJ08_RS05730 (WP_169788755.1, 268 aa), AKJ08_RS11400 (WP_050726178.1, 210 aa), AKJ08_RS12440 (WP_050726359.1, 274 aa), AKJ08_RS13525 (WP_169788831.1, 232 aa), AKJ08_RS14785 (WP_050727607.1, 205 aa)
  a 3-(all-trans-polyprenyl)benzene-1,2-diol + S-adenosyl-L-methionine = a 2-methoxy-6-(all-trans-polyprenyl)phenol + S-adenosyl-L-homocysteine + H(+)
Not found in this genome: UbiC (COG3161), COQ7 (COG2941), COQ4 (COG5031)
